A KEGG organism pathway
Organism: Neurospora tetrasperma (Eukaryotes > Fungi > Ascomycetes > Sordariomycetes)
The steps and any description are KEGG's general ones. This genome's genes are matched to them by orthology.

Interactions and regulation (reference wiring, genes placed by orthology):
- NEUTE1DRAFT_122957 inhibits NEUTE1DRAFT_91980 by phosphorylation.

Genes:
- NEUTE1DRAFT_81132 (NEUTE1DRAFT81132): cell division control protein 42 [K04393]
- NEUTE1DRAFT_118459 (NEUTE1DRAFT118459): small GTPase [K04392]
- NEUTE1DRAFT_117265 (NEUTE1DRAFT117265): GTP-binding protein RHO-1 protein [K04513]
- NEUTE1DRAFT_115704 (NEUTE1DRAFT115704): hypothetical protein [K03083; EC 2.7.11.26]
- NEUTE1DRAFT_122957 (NEUTE1DRAFT122957): hypothetical protein [K06685]
- NEUTE1DRAFT_91980 (NEUTE1DRAFT91980): hypothetical protein [K09448]
- NEUTE1DRAFT_61565 (NEUTE1DRAFT61565): NC-ras protein [K07827]
- NEUTE1DRAFT_117829 (NEUTE1DRAFT117829): MAP kinase [K04371; EC 2.7.11.24]
- NEUTE1DRAFT_119275 (NEUTE1DRAFT119275): 14-3-3 protein 7 [K06630]
- NEUTE1DRAFT_72201 (NEUTE1DRAFT72201): hypothetical protein [K06630]
- NEUTE1DRAFT_143590 (NEUTE1DRAFT143590): hypothetical protein [K17260]
- NEUTE1DRAFT_117378 (NEUTE1DRAFT117378): hypothetical protein [K18584]
- NEUTE1DRAFT_119285 (NEUTE1DRAFT119285): hypothetical protein [K05757]
- NEUTE1DRAFT_119199 (NEUTE1DRAFT119199): ARP2/3 complex 34 kDa subunit [K05758]
- NEUTE1DRAFT_117692 (NEUTE1DRAFT117692): ARP2/3 complex 21 kDa subunit [K05756]
- NEUTE1DRAFT_70925 (NEUTE1DRAFT70925): ARP2/3 complex 20 kDa subunit [K05755]
- NEUTE1DRAFT_117555 (NEUTE1DRAFT117555): hypothetical protein [K05754]
- NEUTE1DRAFT_116927 (NEUTE1DRAFT116927): Serine/threonine-protein phosphatase PP1 [K06269; EC 3.1.3.16]
- NEUTE1DRAFT_70184 (NEUTE1DRAFT70184): serine/threonine-protein phosphatase PP-Z [K06269; EC 3.1.3.16]
- NEUTE1DRAFT_121521 (NEUTE1DRAFT121521): mitogen-activated protein kinase [K04441; EC 2.7.11.24]
- NEUTE1DRAFT_149364 (NEUTE1DRAFT149364): myosin-1 [K10356]

The pathway described above: Cadherin signaling - Neurospora tetrasperma
KEGG pathway nte04519
